9305 (GEMsforTrophicLevels): Tyrosine metabolism
Organism: Sarcophilus harrisii
80 reactions and 41 genes.

reaction | equation | compartment | EC | gene rule | PMID
HMR_4681 | H+ + phenylalanine → CO2 + phenethylamine | cytosol | 4.1.1.28 | DDC | -
HMR_4682 | H2O + O2 + phenethylamine → H+ + H2O2 + NH3 + phenylacetaldehyde | cytosol | 1.4.3.4, 1.4.3.21 | LOC100919856 or MAOA or AOC1 or LOC100916389 | -
HMR_4683 | H2O + NAD+ + phenylacetaldehyde → 2 H+ + NADH + phenylacetate | cytosol | 1.2.1.5, 1.2.1.39 | ALDH3A1 or ALDH1A3 or ALDH3B1 or LOC100933346 or ENSSHAG00000031826 | 15230339
HMR_4686 | 2 H+ + NADPH + phenylacetate ⇌ H2O + NADP+ + phenylacetaldehyde | cytosol | 1.2.1.5 | ALDH3A1 or ALDH1A3 or ALDH3B1 or LOC100933346 or ENSSHAG00000031826 | 17379813, 18621017
TYMc: Formation of Tyraminium | H+ + NADPH + O2 + phenethylamine → H2O + NADP+ + tyramine | cytosol | - | - | 23683503
HMR_8535 | PAPS + tyramine → H+ + PAP + tyramine-O-sulfate | cytosol | 2.8.2.1 | LOC100915994 | -
DOPAc: Formation of Dopamine | H+ + NADPH + O2 + tyramine → dopamine + H2O + NADP+ | cytosol | - | - | 23683503
HMR_7689 | dopamine + PAPS → dopamine-3-O-sulfate + H+ + PAP | cytosol | 2.8.2.1 | LOC100915994 | -
DOPASULT4: Dopamine 4-O-Sulfotransferase | dopamine + PAPS → H+ + PAP + Dopamine 4-O-Sulphate | cytosol | 2.8.2.1 | LOC100915994 | 23683503
UDPG4DOPA: Dopamine 4-O-Glucuronidation | dopamine + UDP-glucuronate → H+ + UDP + Dopamine-4-O-Glucuronide | cytosol | 2.4.1.17 | (CHPF and CHSY1) or CSGALNACT2 or CSGALNACT1 | 19116261
UDPG3DOPA: Dopamine 3-O-Glucuronidation | dopamine + UDP-glucuronate → H+ + UDP + Dopamine-3-O-Glucuronide | cytosol | 2.4.1.17 | (CHPF and CHSY1) or CSGALNACT2 or CSGALNACT1 | 23683503
TYRDOPOX: Tyrosinase: Dopamine Oxidation | 2 dopamine + O2 → 2 dopamine-O-quinone + 2 H2O | cytosol | 1.14.18.1 | TYR | 10563835
DOPAOQNOX: Dopamine-O-Quinone Oxidase | dopamine-O-quinone + H2O2 → H2O + 6-Hydroxydopamine-Quinone | cytosol | - | - | 10563835
DOPAOQCYS: Dopamine-O-Quinone Cysteine Addition | cysteine + dopamine-O-quinone → 5-S-Cysteinyldopamine | cytosol | - | - | 9952424
HMR_4702: HMR 4702 | homogentisate + NADPH + O2 → CO2 + gentisate aldehyde + H2O + NADP+ | cytosol | 4.1.1.- | - | -
HMR_4703 | gentisate aldehyde + H2O + NAD+ → 2,5-dihydroxybenzoate + 2 H+ + NADH | cytosol | 1.2.1.29 | AOX1 | 11569919, 16143537
HMR_4704 | gentisate aldehyde + H2O + O2 → 2,5-dihydroxybenzoate + H+ + H2O2 | cytosol | 1.2.3.1 | AOX1 | 11569919, 16143537
HMR_7701 | H+ + NADPH + O2 → H2O2 + NADP+ | cytosol | 1.11.1.-, 1.6.3.1 | DUOX2 or DUOX1 | -
HMR_8094 | noradrenaline + PAPS → H+ + norepinephrine sulfate + PAP | cytosol | - | LOC100915994 | -
HMR_8529 | H2O + methylamine + O2 → formaldehyde + H+ + H2O2 + NH3 | cytosol | 1.4.3.6, 1.4.3.21, 1.4.3.22 | AOC1 or LOC100916389 | -
HMR_3935 | formaldehyde + GSH ⇌ hydroxymethylglutathione | cytosol | 4.4.1.22 | HMGCL | -
HMR_8530 | formaldehyde + GSH + NAD+ ⇌ formylglutathione + H+ + NADH | cytosol | 1.1.1.1 | LOC100926600 or LOC100920753 or LOC100928233 or LOC100921013 or ADHFE1 or ENSSHAG00000031751 | -
HMR_8534 | PAPS + triiodothyronine → 3,5,3-triiodothyronine-4-sulfate + H+ + PAP | cytosol | 2.8.2.1 | LOC100915994 | -
HMR_8537 | O2 + tetrahydrobiopterin + tyrosine → 4alpha-hydroxytetrahydrobiopterin + L-dopa | cytosol | 1.14.16.2 | ENSSHAG00000027592 | -
HMR_8542 | 2 L-dopa + O2 → 2 H2O + 2 L-dopaquinone | cytosol | 1.14.18.1 | TYR | -
HMR_8541 | O2 + 2 tyrosine → 2 L-dopa | cytosol | 1.14.18.1 | TYR | -
HMR_8630 | 2 4-coumarate + O2 → 2 caffeate | cytosol | 1.14.18.1 | TYR | -
MAOX: Methylamine Oxidase | H2O + methylamine + O2 → formaldehyde + H2O2 + NH4+ | cytosol | 1.4.3.6 | AOC1 or LOC100916389 | 11136547, 14715500, 9131641
TYRASE: Tyrosinase | 5,6-dihydroxyindole-2-carboxylate → Melanin | cytosol | - | TYRP1 | 9434945
RE0908G: Steryl-Sulfatase | H2O + 3,3-diiodo-L-thyronine-4-O-sulfate ⇌ H+ + sulfate + 3,3-diiodo-L-thyronine | Golgi apparatus | 3.1.6.2 | STS | 11861502, 2765556, 3988241, 7263841, 8767510
RE0916G: Steryl-Sulfatase | H2O + 3,5-diiodo-L-thyronine-4-O-sulfate ⇌ H+ + sulfate + 3,5-diiodo-L-thyronine | Golgi apparatus | 3.1.6.2 | STS | 11861502, 2765556, 3988241, 7263841, 8767510
RE0918G: Steryl-Sulfatase | H2O + 3-monoiodo-L-thyronine-4-O-sulfate ⇌ H+ + sulfate + 3-monoiodo-L-thyronine | Golgi apparatus | 3.1.6.2 | STS | 11861502, 2765556, 3988241, 7263841, 8767510
RE0908R: Steryl-Sulfatase | H2O + 3,3-diiodo-L-thyronine-4-O-sulfate ⇌ 3,3-diiodo-L-thyronine + H+ + sulfate | endoplasmic reticulum | 3.1.6.2 | STS | 11861502, 2765556, 3988241, 7263841, 8767510
RE0916R: Steryl-Sulfatase | H2O + 3,5-diiodo-L-thyronine-4-O-sulfate ⇌ 3,5-diiodo-L-thyronine + H+ + sulfate | endoplasmic reticulum | 3.1.6.2 | STS | 11861502, 2765556, 3988241, 7263841, 8767510
RE0918R: Steryl-Sulfatase | H2O + 3-monoiodo-L-thyronine-4-O-sulfate ⇌ 3-monoiodo-L-thyronine + H+ + sulfate | endoplasmic reticulum | 3.1.6.2 | STS | 11861502, 2765556, 3988241, 7263841, 8767510
RE0924C: Glucuronosyltransferase | UDP-glucuronate + 3,5,3,5-Tetraiodothyroacetate → H+ + UDP + 3,5,3,5-Tetraiodothyroacetate-Beta-D-Glucuronoside | cytosol | 2.4.1.17 | LOC100919527 | 3090812, 7364927, 8070342, 9633995
RE0924R: Glucuronosyltransferase | UDP-glucuronate + 3,5,3,5-Tetraiodothyroacetate → H+ + UDP + 3,5,3,5-Tetraiodothyroacetate-Beta-D-Glucuronoside | endoplasmic reticulum | 2.4.1.17 | ENSSHAG00000000317 or LOC100919527 | 3090812, 7364927, 8070342, 9633995
RE0925C: Glucuronosyltransferase | UDP-glucuronate + 3,3,5-Triiodothyroacetate → H+ + UDP + 3,3,5-Triiodothyroacetate-Beta-D-Glucuronoside | cytosol | 2.4.1.17 | LOC100919527 | 2229315, 8070342, 9633995
RE0925R: Glucuronosyltransferase | UDP-glucuronate + 3,3,5-Triiodothyroacetate → H+ + UDP + 3,3,5-Triiodothyroacetate-Beta-D-Glucuronoside | endoplasmic reticulum | 2.4.1.17 | ENSSHAG00000000317 or LOC100919527 | 2229315, 8070342, 9633995
RE0927C: Glucuronosyltransferase | UDP-glucuronate + 3,5,3-Triiodothyroacetate → H+ + UDP + 3,5,3-Triiodothyroacetate-Beta-D-Glucuronoside | cytosol | 2.4.1.17 | LOC100919527 | 2229315, 8070342, 9633995
RE0927R: Glucuronosyltransferase | UDP-glucuronate + 3,5,3-Triiodothyroacetate → H+ + UDP + 3,5,3-Triiodothyroacetate-Beta-D-Glucuronoside | endoplasmic reticulum | 2.4.1.17 | ENSSHAG00000000317 or LOC100919527 | 2229315, 8070342, 9633995
RE0928C: Glucuronosyltransferase | UDP-glucuronate + 3,5-Diiodothyroacetate → H+ + UDP + 3,5-Diiodothyroacetate-Beta-D-Glucuronoside | cytosol | 2.4.1.17 | LOC100919527 | 2627761, 7410532, 8070342, 9633995
RE0928R: Glucuronosyltransferase | UDP-glucuronate + 3,5-Diiodothyroacetate → H+ + UDP + 3,5-Diiodothyroacetate-Beta-D-Glucuronoside | endoplasmic reticulum | 2.4.1.17 | ENSSHAG00000000317 or LOC100919527 | 2627761, 7410532, 8070342, 9633995
RE1916X: Glutathione Transferase | GSH + L-dopaquinone ⇌ 5-S-glutathionyl-L-dopa | peroxisome | 2.5.1.18 | GSTK1 or LOC100915266 | 10903891
RE2522X: Glutathione Transferase | GSH + adrenochrome ⇌ 5-S-glutathionyl-adrenochrome hydroquinone | peroxisome | 2.5.1.18 | GSTK1 or LOC100915266 | 9038184, 9164836
RE2523X: Glutathione Transferase | GSH + noradrenochrome ⇌ 5-S-glutathionyl-noradrenochrome hydroquinone | peroxisome | 2.5.1.18 | GSTK1 or LOC100915266 | 9038184, 9164836
RE2524X: Glutathione Transferase | GSH + L-dopachrome ⇌ 5-S-glutathionyl-dopachrome hydroquinone | peroxisome | 2.5.1.18 | GSTK1 or LOC100915266 | 10903891
RE2525X: Glutathione Transferase | GSH + dopaminochrome ⇌ 5-S-glutathionyl-aminochrome reduced | peroxisome | 2.5.1.18 | GSTK1 or LOC100915266 | 10783391, 12042665, 12618591, 12720545, 14742434, 1885604, 2034681, 2345169, 7587384, 7789971, 8276420, 8307579, 8473333, 8617495, 8703034, 9278457, 9396740, 9417084, 9480897, 9503014
RE3095L: Peroxidase | H2O2 + dopamine → 2 H2O + dopamine-O-quinone | lysosome | 1.11.1.7 | LOC100918289 or PRDX6 | 9164836
RE3095X: Peroxidase | H2O2 + dopamine → 2 H2O + dopamine-O-quinone | peroxisome | 1.11.1.7 | - | 9164836
RE2296X: Glutathione Transferase | GSH + dopamine-O-quinone ⇌ 5-S-glutathionyl-dopamine | peroxisome | 2.5.1.18 | GSTK1 or LOC100915266 | 10903891, 9164836
RE3233G: Tyrosinase | O2 + hordenine → H2O + N,N-dimethyldopaminequinone | Golgi apparatus | 1.14.18.1 | TYR | 10620346
RE3233L: Tyrosinase | O2 + hordenine → H2O + N,N-dimethyldopaminequinone | lysosome | 1.14.18.1 | TYR | 10620346
RN0014R: Methionine Synthase | noradrenaline → 5 H+ + noradrenochrome | endoplasmic reticulum | 2.1.1.13 | - | -
ACTYRm: Acetylation of Tyrosine | acetyl-CoA + tyrosine → CoA + H+ + N-Acetyl-Tyrosine | mitochondria | 2.3.1.1 | - | 7705801, 2507878, 11005799
SUCACETATc: Alternative Route for Formation of Succinylacetone, from Fumarylacetoacetate | fumarylacetoacetate + H+ + NADH → NAD+ + Succinyl-Acetoacetate | cytosol | - | - | 270706, 8790725, 12052898, 16448836, 7246125, 8776026
SUCACETOc: Alternative Route for Formation of Succinylacetone, from Succinyl-Acetoacetate | H+ + Succinyl-Acetoacetate → CO2 + Succinylacetone | cytosol | - | - | 270706, 8790725, 12052898, 16448836, 7246125, 8776026
SUCACETATALTc: Alternative Route for Formation of Succinylacetone, from Maleylacetoacetate | 4-maleylacetoacetate + H+ + NADH → NAD+ + Succinyl-Acetoacetate | cytosol | - | - | 270706, 8790725, 12052898, 16448836, 7246125, 8776026
VANILPYRc: Formation of Vanilpyruvic Acid from Vanilalanine | 3-O-methyldopa + AKG ⇌ glutamate + Vanilpyruvic Acid | cytosol | 2.6.1.2 | GPT2 or GPT | -
VANILLACc: Formation of Vanil-Lactate | H+ + NADH + Vanilpyruvic Acid ⇌ NAD+ + Vanil-Lactate | cytosol | - | - | -
NACVANALAm: Acetylation of 3-Methoxy-Tyrosine | acetyl-CoA + 3-O-methyldopa → CoA + H+ + N-Acetylvanilalanine | mitochondria | - | - | -
34DHPEAR: 3, 4-Dihydroxyphenylethanol:NADP+ Reductase | 3,4-dihydroxyphenylacetaldehyde + H+ + NADPH → NADP+ + 3,4-Dihydroxyphenylethanol | cytosol | 1.1.1.2 | AKR1A1 | 10797558
GGTe_1: Gamma-Glutamyltransferase | H2O + 5-S-glutathionyl-L-dopa ⇌ glutamate + 5-S-Cysteinylglycine Dopa | extracellular | 2.3.2.2 | GGT5 | 9195564
CYSGLYPTASEe_1: Cysteinylglycine Dipeptidase | H2O + 5-S-Cysteinylglycine Dopa → glycine + 5-S-cysteinyldopa | extracellular | - | - | 9195564
HMR_4685 | H2O + NAD+ + phenylacetaldehyde → 2 H+ + NADH + phenylacetate | mitochondria | 1.2.1.5, 1.2.1.39 | ALDH3A1 or ALDH1A3 or ALDH3B1 or LOC100933346 or ENSSHAG00000031826 | 15230339
HMR_4687 | 2 H+ + NADPH + phenylacetate ⇌ H2O + NADP+ + phenylacetaldehyde | mitochondria | 1.2.1.5 | ALDH3A1 or ALDH1A3 or ALDH3B1 or LOC100933346 or ENSSHAG00000031826 | 17379813, 18621017
HMR_6988 | 2 H+ + H2O2 + 2 iodide → 2 H2O + iodine | cytosol | 1.11.1.8 | TPO | -
HMR_8543 | 3-iodo-L-tyrosine + iodine → 3,5-diiodo-L-tyrosine + H+ + iodide | cytosol | 1.11.1.8 | TPO | -
HMR_8544 | iodine + tyrosine → 3-iodo-L-tyrosine + H+ + iodide | cytosol | 1.11.1.8 | TPO | -
HMR_8533 | 2 2-carboxy-2,3-dihydro-5,6-dihydroxyindole + O2 → 2 H2O + 2 L-dopachrome | cytosol | 1.14.18.1 | TYR | -
HMR_9733 | H+ + L-dopachrome → CO2 + 5,6-dihydroxyindole | cytosol | - | - | -
HMR_9734 | O2 + 2 5,6-dihydroxyindole → 2 H2O + 2 indole-5,6-quinone | cytosol | 1.14.18.1 | TYR | -
HMR_8540 | 5,6-dihydroxyindole-2-carboxylate + O2 + indole-5,6-quinone → H2O + eumelanin | cytosol | - | - | -
RE3198C: RE3198 | H+ + L-dopachrome + NADH ⇌ 2-carboxy-2,3-dihydro-5,6-dihydroxyindole + NAD+ | cytosol | - | - | 11744399
DOPACHRMDC: L-Dopachrome Decarboxylation | H+ + L-dopachrome → CO2 + dopaminochrome | cytosol | - | - | 23683503
DACT: 2, 3-Dihydro-1H-Indole-5, 6-Dione Tautomerization | 2,3-Dihydro-1H-Indole-5,6-Dione ⇌ dopaminochrome | cytosol | - | - | -
TYRDHINDOX: Tyrosinase: 5, 6-Dihydroxyindole Oxygen Oxidoreductase | 2 dopaminochrome + O2 → 2 H2O + 2 indole-5,6-quinone | cytosol | 1.14.18.1 | TYR | 24548101
LACROX: Leukoaminochrome Autoxidation | leukoaminochrome + O2 → H2O2 + 2,3-Dihydro-1H-Indole-5,6-Dione | cytosol | - | - | 22966478
NADPQNOXR: Dt-Diaphorase: NADP Quinone Oxireductase | H+ + NADPH + 2,3-Dihydro-1H-Indole-5,6-Dione → leukoaminochrome + NADP+ | cytosol | - | NQO1 | 22966478
NADQNOXR: Dt-Diaphorase: NAD Quinone Oxireductase | H+ + NADH + 2,3-Dihydro-1H-Indole-5,6-Dione → leukoaminochrome + NAD+ | cytosol | - | NQO1 | 22966478

Genes: HMGCL, DDC, LOC100919856, MAOA, AOC1, LOC100916389, ALDH3A1, ALDH1A3, ALDH3B1, LOC100933346, ENSSHAG00000031826, AOX1, TPO, LOC100915994, DUOX2, DUOX1, LOC100926600, LOC100920753, LOC100928233, LOC100921013, ADHFE1, ENSSHAG00000031751, TYR, ENSSHAG00000027592, TYRP1, STS, LOC100919527, ENSSHAG00000000317, GSTK1, LOC100915266, LOC100918289, PRDX6, GPT2, GPT, CHPF, CHSY1, CSGALNACT2, CSGALNACT1, AKR1A1, GGT5, NQO1